Protoheme biosynthesis in Folsomia candida

Class: Porphyrin-containing compound metabolism. Proteins placed by automatic annotation (unreviewed entries).

Sub-pathway: protoheme from protoporphyrin-IX
Step 1 of 1: protoporphyrin ferrochelatase (EC 4.98.1.1). Genes: Fcan01_03987 (A0A226F2A8)
  heme b + 2 H(+) = protoporphyrin IX + Fe(2+) [RHEA:22584]
